Organism: Zestomonas carbonaria. Proteins placed by automatic annotation (unreviewed entries).

Sub-pathway: UDP from UMP (UMPK route)
Step 1 of 1: UMP kinase (EC 2.7.4.22). Genes: pyrH (PSEWESI4_02567, A0A7U7IAV1)
  UMP + ATP = UDP + ADP [RHEA:24400]

Sub-pathway: CTP from UDP
Step 2 of 2: CTP synthase (glutamine hydrolyzing) (EC 6.3.4.2). Genes: pyrG (PSEWESI4_02583, A0A7U7EPD2)
  UTP + L-glutamine + ATP + H2O = CTP + L-glutamate + ADP + phosphate + 2 H(+) [RHEA:26426]
  UTP + NH4(+) + ATP = CTP + ADP + phosphate + 2 H(+) [RHEA:16597]
  L-glutamine + H2O = L-glutamate + NH4(+) [RHEA:15889]

Pathway: CTP biosynthesis via de novo pathway (pyrimidine metabolism) in Zestomonas carbonaria.
